A KEGG organism pathway
Organism: Luteolibacter ambystomatis (Prokaryotes > Bacteria > Verrucomicrobiota > Luteolibacter)
Derived from the reference map by orthology, which does not show that the pathway is active here.

Reaction sequence 1
1) Pyruvate + Thiamin diphosphate => 2-(alpha-Hydroxyethyl)thiamine diphosphate. Pyruvate + Thiamin diphosphate <=> 2-(alpha-Hydroxyethyl)thiamine diphosphate + CO2 (R00014, EC 1.2.4.1). Catalysed by pyruvate dehydrogenase E1 component subunit alpha: pdhA (KBB96_16570); pyruvate dehydrogenase E1 component subunit beta: KBB96_16575.
2) 2-(alpha-Hydroxyethyl)thiamine diphosphate + Enzyme N6-(lipoyl)lysine <=> [Dihydrolipoyllysine-residue acetyltransferase] S-acetyldihydrolipoyllysine + Thiamin diphosphate (R03270, EC 1.2.4.1). Catalysed by pyruvate dehydrogenase E1 component subunit alpha: pdhA; pyruvate dehydrogenase E1 component subunit beta: KBB96_16575.
3) [Dihydrolipoyllysine-residue acetyltransferase] S-acetyldihydrolipoyllysine <=> Acetyl-CoA + Enzyme N6-(dihydrolipoyl)lysine. Acetyl-CoA + Enzyme N6-(dihydrolipoyl)lysine <=> CoA + [Dihydrolipoyllysine-residue acetyltransferase] S-acetyldihydrolipoyllysine (R02569, EC 2.3.1.12). Catalysed by pyruvate dehydrogenase E2 component (dihydrolipoyllysine-residue acetyltransferase): KBB96_16585.
  Alternative to steps 1-3: Pyruvate => Acetyl-CoA. Pyruvate + CoA + NAD+ <=> Acetyl-CoA + CO2 + NADH + H+ (R00209, EC 1.2.1.104). Catalysed by pyruvate dehydrogenase E1 component subunit alpha: pdhA; pyruvate dehydrogenase E1 component subunit beta: KBB96_16575; dihydrolipoyl dehydrogenase: lpdA (KBB96_17190); pyruvate dehydrogenase E2 component (dihydrolipoyllysine-residue acetyltransferase): KBB96_16585.
4) Enzyme N6-(dihydrolipoyl)lysine <=> Enzyme N6-(lipoyl)lysine. Enzyme N6-(dihydrolipoyl)lysine + NAD+ <=> Enzyme N6-(lipoyl)lysine + NADH + H+ (R07618, EC 1.8.1.4). Catalysed by dihydrolipoyl dehydrogenase: lpdA.

Reaction sequence 2 (genes listed for only part of it)
1) alpha-D-Glucose => alpha-D-Glucose 6-phosphate. ATP + alpha-D-Glucose <=> ADP + alpha-D-Glucose 6-phosphate (R01786, EC 2.7.1.2). Catalysed by glucokinase: KBB96_17805.
2) alpha-D-Glucose 6-phosphate <=> D-Fructose 6-phosphate (R13199, EC 5.3.1.9). Catalysed by glucose-6-phosphate isomerase: KBB96_04660.
3) D-Fructose 6-phosphate => D-Fructose 1,6-bisphosphate. ATP + D-Fructose 6-phosphate <=> ADP + D-Fructose 1,6-bisphosphate (R00756, EC 2.7.1.11). Catalysed by 6-phosphofructokinase 1: KBB96_16405; ATP-dependent phosphofructokinase / diphosphate-dependent phosphofructokinase: KBB96_03530.
4) D-Fructose 1,6-bisphosphate <=> Glycerone phosphate + D-Glyceraldehyde 3-phosphate (R01068, EC 4.1.2.13). Catalysed by fructose-bisphosphate aldolase, class II: fbaA (KBB96_10805).
5) Glycerone phosphate <=> D-Glyceraldehyde 3-phosphate. Reaction R01015. No gene is listed for this step.
6) D-Glyceraldehyde 3-phosphate <=> 3-Phospho-D-glyceroyl phosphate. D-Glyceraldehyde 3-phosphate + Orthophosphate + NAD+ <=> 3-Phospho-D-glyceroyl phosphate + NADH + H+ (R01061, EC 1.2.1.12). Catalysed by glyceraldehyde 3-phosphate dehydrogenase (phosphorylating): gap (KBB96_12025).
7) 3-Phospho-D-glyceroyl phosphate <=> 3-Phospho-D-glycerate. Reaction R01512. No gene is listed for this step.
8) 3-Phospho-D-glycerate <=> 2-Phospho-D-glycerate. 2-Phospho-D-glycerate <=> 3-Phospho-D-glycerate (R01518, EC 5.4.2.12). Catalysed by 2,3-bisphosphoglycerate-independent phosphoglycerate mutase: gpmI (KBB96_20840).
9) 2-Phospho-D-glycerate <=> Phosphoenolpyruvate. 2-Phospho-D-glycerate <=> Phosphoenolpyruvate + H2O (R00658, EC 4.2.1.11). Catalysed by enolase 1/2/3: eno (KBB96_10395).
10) Phosphoenolpyruvate => Pyruvate. ATP + Pyruvate <=> ADP + Phosphoenolpyruvate (R00200, EC 2.7.1.40). Catalysed by pyruvate kinase: pyk (KBB96_06875).

Reaction sequence 3 (genes listed for only part of it)
1) Oxaloacetate => Phosphoenolpyruvate. GTP + Oxaloacetate <=> GDP + Phosphoenolpyruvate + CO2 (R00431, EC 4.1.1.32). Catalysed by phosphoenolpyruvate carboxykinase (GTP): KBB96_17500. Alternatively: ITP + Oxaloacetate <=> IDP + Phosphoenolpyruvate + CO2 (R00726, EC 4.1.1.32). Catalysed by phosphoenolpyruvate carboxykinase (GTP): KBB96_17500.
2) Phosphoenolpyruvate <=> 2-Phospho-D-glycerate. Reaction R00658 (eno), as in step 9 of reaction sequence 2.
3) 2-Phospho-D-glycerate <=> 3-Phospho-D-glycerate. Reaction R01518 (gpmI), as in step 8 of reaction sequence 2.
4) 3-Phospho-D-glycerate <=> 3-Phospho-D-glyceroyl phosphate. Reaction R01512. No gene is listed for this step.
5) 3-Phospho-D-glyceroyl phosphate <=> D-Glyceraldehyde 3-phosphate. Reaction R01061 (gap), as in step 6 of reaction sequence 2.
6) D-Glyceraldehyde 3-phosphate <=> Glycerone phosphate. Reaction R01015. No gene is listed for this step.
7) Glycerone phosphate + D-Glyceraldehyde 3-phosphate <=> D-Fructose 1,6-bisphosphate. Reaction R01068 (fbaA), as in step 4 of reaction sequence 2.
8) D-Fructose 1,6-bisphosphate => D-Fructose 6-phosphate. D-Fructose 1,6-bisphosphate + H2O <=> D-Fructose 6-phosphate + Orthophosphate (R00762, EC 3.1.3.11). Catalysed by fructose-1,6-bisphosphatase II: glpX (KBB96_12415).

Further reactions
  alpha-D-Glucose <=> beta-D-Glucose (R01602, EC 5.1.3.3). Catalysed by aldose 1-epimerase: KBB96_00890, KBB96_07775.
  beta-D-Glucose => beta-D-Glucose 6-phosphate. ATP + beta-D-Glucose <=> ADP + beta-D-Glucose 6-phosphate (R01600, EC 2.7.1.2). Catalysed by glucokinase: KBB96_17805.
  alpha-D-Glucose 6-phosphate <=> beta-D-Glucose 6-phosphate (R02739, EC 5.1.3.15, 5.3.1.9). Catalysed by glucose-6-phosphate 1-epimerase: KBB96_16785; glucose-6-phosphate isomerase: KBB96_04660.
  alpha-D-Glucose 6-phosphate <=> beta-D-Fructose 6-phosphate (R02740, EC 5.3.1.9). Catalysed by glucose-6-phosphate isomerase: KBB96_04660.
  D-Fructose 6-phosphate <=> D-Fructose 1,6-bisphosphate. Diphosphate + D-Fructose 6-phosphate <=> Orthophosphate + D-Fructose 1,6-bisphosphate (R00764, EC 2.7.1.90). Catalysed by ATP-dependent phosphofructokinase / diphosphate-dependent phosphofructokinase: KBB96_03530.
  Pyruvate <=> Phosphoenolpyruvate. ATP + Pyruvate + Orthophosphate <=> AMP + Phosphoenolpyruvate + Diphosphate (R00206, EC 2.7.9.1). Catalysed by pyruvate, orthophosphate dikinase: KBB96_13990.
  Acetate => Acetyl-CoA. ATP + Acetate + CoA <=> AMP + Diphosphate + Acetyl-CoA (R00235, EC 6.2.1.1). Catalysed by acetyl-CoA synthetase: acs (KBB96_18565).
  Acetaldehyde <=> Acetate. Acetaldehyde + NADP+ + H2O <=> Acetate + NADPH + H+ (R00711, EC 1.2.1.-). Catalysed by aldehyde dehydrogenase: KBB96_16905.
  (S)-Lactate <=> Pyruvate. (S)-Lactate + NAD+ <=> Pyruvate + NADH + H+ (R00703, EC 1.1.1.27). Catalysed by L-lactate dehydrogenase: KBB96_18720.
  Ethanol <=> Acetaldehyde. Ethanol + NADP+ <=> Acetaldehyde + NADPH + H+ (R00746, EC 1.1.1.2). Catalysed by alcohol dehydrogenase (NADP+): KBB96_05310.
  D-Glucose 1-phosphate => alpha-D-Glucose. D-Glucose 1-phosphate + H2O <=> alpha-D-Glucose + Orthophosphate (R00947, EC 3.1.3.10). Catalysed by glucose-1-phosphatase: KBB96_06465.
  D-Glucose 1-phosphate <=> alpha-D-Glucose 6-phosphate (R00959, EC 5.4.2.2). Catalysed by phosphoglucomutase: KBB96_05465.

This pathway is Glycolysis / Gluconeogenesis - Luteolibacter ambystomatis.
KEGG pathway lamb00010
Class: Metabolism > Carbohydrate metabolism

Modules complete in this genome
  Pyruvate oxidation, pyruvate => acetyl-CoA (M00307)
